L-leucine biosynthesis in Acinetobacter apis

Class: Amino-acid biosynthesis. Proteins placed by automatic annotation (unreviewed entries).

Sub-pathway: L-leucine from 3-methyl-2-oxobutanoate
Step 1 of 4: 2-isopropylmalate synthase (EC 2.3.3.13). Genes: leuA (SAMN05444584_1269, A0A217EG72)
  3-methyl-2-oxobutanoate + acetyl-CoA + H2O = (2S)-2-isopropylmalate + CoA + H(+) [RHEA:21524]
Step 2 of 4: 3-isopropylmalate dehydratase (EC 4.2.1.33). Genes: leuD (SAMN05444584_1385, A0A217EG25), leuC (SAMN05444584_1386, A0A217EGF8)
  (2R,3S)-3-isopropylmalate = (2S)-2-isopropylmalate [RHEA:32287]
Step 3 of 4: 3-isopropylmalate dehydrogenase (EC 1.1.1.85). Genes: leuB (SAMN05444584_1383, A0A217EG00)
  (2R,3S)-3-isopropylmalate + NAD(+) = 4-methyl-2-oxopentanoate + CO2 + NADH [RHEA:32271]
Step 4 of 4: branched-chain-amino-acid transaminase (EC 2.6.1.42). Genes: ilvE (SAMN05444584_1865, A0A217EHC4)
  L-isoleucine + 2-oxoglutarate = (S)-3-methyl-2-oxopentanoate + L-glutamate [RHEA:24801]
  L-leucine + 2-oxoglutarate = 4-methyl-2-oxopentanoate + L-glutamate [RHEA:18321]
  L-valine + 2-oxoglutarate = 3-methyl-2-oxobutanoate + L-glutamate [RHEA:24813]
